Organism: Equus caballus

Receptors in cell-cell communication lists:
NCAM1: listed by ConnectomeDB2025; inferred from the human pair; PMID 12139915
NFASC: listed by ConnectomeDB2025; inferred from the human pair; PMID 27017186, 31501903
NOTCH1: listed by ConnectomeDB2025; inferred from the human pair; PMID 14567914
NOTCH2: listed by ConnectomeDB2025; inferred from the human pair; PMID 14567914
PTPRB: listed by ConnectomeDB2025; inferred from the human pair; PMID 9049255
PTPRZ1: listed by ConnectomeDB2025; inferred from the human pair; PMID 10103110, 20133774, 21969550

Ligand: CNTN1